Root gravitropism

Organism: Eucalyptus grandis
Source: Plant Reactome R-EGR-9928372; GO: gravitropism (GO:0009630)

Inferred computationally, by protein orthology, from the curated rice pathway; names of forms and residue numbers follow that pathway's proteins.

Parent pathway: Gravitropism under normal or artificial gravity environments
Contains the pathways:
- Starch biosynthesis
- Gravity sensing and statolith sedimentation
- Polar auxin transport
- Root angle formation: elongation and curvature response

Members (sub-pathways included) (69): EUGRSUZ_A00988, EUGRSUZ_B03259, EUGRSUZ_C00078, EUGRSUZ_C03089, EUGRSUZ_E03793, EUGRSUZ_E04120, EUGRSUZ_E041212, EUGRSUZ_K01802, EUGRSUZ_K01803, EUGRSUZ_L00275, EUGRSUZ_L00600, EUGRSUZ_L017712, LOC104415501, LOC104415579, LOC104416288, LOC104418847, LOC104419346, LOC104420017, LOC104420993, LOC104421100, LOC104421789, LOC104421995, LOC104424232, LOC104424234, LOC104424304, LOC104424364, LOC104424514, LOC104424537, LOC104424608, LOC104424626, LOC104424658, LOC104425190, LOC104425468, LOC104426683, LOC104430045, LOC104430936, LOC104431214, LOC104432832, LOC104433225, LOC104434050, LOC104434186, LOC104434716, LOC104435850, LOC104436388, LOC104437505, LOC104437647, LOC104437651, LOC104437652, LOC104438323, LOC104440812, LOC104441404, LOC104441616, LOC104443936, LOC104443944, LOC104444119, LOC104444960, LOC104445533, LOC104445538, LOC104445539, LOC104448339, LOC104448777, LOC104448922, LOC104449810, LOC104450243, LOC104450254, LOC104453687, LOC104454016, LOC104454143, LOC104456932
Oryza sativa Japonica Group genes: CPK13, CPK5, RBOHE, RBOHF